Organism: Solanum lycopersicum
Source: MapMan bin assignment (MapMan store resource 539)

Regulatory protein (1):
LOC101250565

Regulatory protein (2):
- Solyc11g067040
- Solyc11g067030

Regulatory protein (1):
- LOC101265469 (ankyrin repeat domain-containing protein EMB506, chloroplastic)

MapMan bin: Plant reproduction > embryogenesis
Identifier: 28.4
Parent bin: Plant reproduction
Child terms with annotated genes: Plant reproduction > embryogenesis > regulatory protein (ZIX) (1); Plant reproduction > embryogenesis > regulatory protein (RSY3) (2); Plant reproduction > embryogenesis > regulatory protein (Emb506) (1)
